Oxidative phosphorylation in Hermodice carunculata

Class: Energy metabolism. Proteins placed by automatic annotation (unreviewed entries).

Member: cytochrome-c oxidase (EC 7.1.1.9). Genes: COI (N0BNA1)
  4 Fe(II)-[cytochrome c] + O2 + 8 H(+)(in) = 4 Fe(III)-[cytochrome c] + 2 H2O + 4 H(+)(out) [RHEA:11436]
